Glycogen biosynthesis in Chryseobacterium piscium

Class: Glycan biosynthesis. Proteins placed by automatic annotation (unreviewed entries).

Member: starch synthase (EC 2.4.1.21). Genes: glgA (DRF62_09640, A0A3D9BLN8)
  [(1->4)-alpha-D-glucosyl](n) + ADP-alpha-D-glucose = [(1->4)-alpha-D-glucosyl](n+1) + ADP + H(+) [RHEA:18189]
Other members. Genes: glgB (DRF62_09645, A0A3D9BLX6)
